Polypeptide chain elongation in Caenispirillum salinarum AK4

Class: Protein biosynthesis. Proteins placed by automatic annotation (unreviewed entries).

Other members. Genes: efp (C882_3804, K9HSY3)
